Glycolysis in Ananas comosus

Class: Carbohydrate degradation. Proteins placed by automatic annotation (unreviewed entries).

Sub-pathway: D-glyceraldehyde 3-phosphate and glycerone phosphate from D-glucose
Step 1 of 4: hexokinase (EC 2.7.1.1). Genes: LOC109712513 (A0A6P5FE72)
  D-fructose + ATP = D-fructose 6-phosphate + ADP + H(+) [RHEA:16125]
Step 1 of 4: hexokinase (EC 2.7.1.1); glucokinase (EC 2.7.1.2). Genes: LOC109714413 (A0A6P5FNF5), LOC109717274 (A0A6P5FRG5), LOC109717920 (A0A6P5G2F1), LOC109720463 (A0A6P5GBD7), LOC109722169 (A0A6P5GCR6), LOC109724393 (A0A6P5GJF0)
  D-glucose + ATP = D-glucose 6-phosphate + ADP + H(+) [RHEA:17825]
  a D-hexose + ATP = a D-hexose 6-phosphate + ADP + H(+) [RHEA:22740]
  D-fructose + ATP = D-fructose 6-phosphate + ADP + H(+) [RHEA:16125]
Step 2 of 4: glucose-6-phosphate isomerase (EC 5.3.1.9). Genes: LOC109711225 (A0A6P5F276), LOC109712845 (A0A6P5FFI9)
  alpha-D-glucose 6-phosphate = beta-D-fructose 6-phosphate [RHEA:11816]
Step 3 of 4: diphosphate--fructose-6-phosphate 1-phosphotransferase (EC 2.7.1.90). Genes: LOC109711833 (A0A6P5F3H9), LOC109726104 (A0A6P5GZQ4), LOC109728625 (A0A6P5H443)
  beta-D-fructose 6-phosphate + diphosphate = beta-D-fructose 1,6-bisphosphate + phosphate + H(+) [RHEA:13613]
Step 3 of 4: 6-phosphofructokinase (EC 2.7.1.11). Genes: LOC109716483 (A0A199W5F0), LOC109709854 (A0A6P5F389), LOC109711868 (A0A6P5F3R5), LOC109717512 (A0A6P5FSM9), LOC109718150 (A0A6P5FU06), LOC109721829 (A0A6P5GAK6), LOC109721943 (A0A6P5GH79), LOC109725912 (A0A6P5GZ14)
  beta-D-fructose 6-phosphate + ATP = beta-D-fructose 1,6-bisphosphate + ADP + H(+) [RHEA:16109]
Step 4 of 4: fructose-bisphosphate aldolase (EC 4.1.2.13). Genes: LOC109723031 (A0A199VQB2), LOC109710750 (A0A199W5D1), LOC109714007 (A0A6P5FCH6), LOC109716472 (A0A6P5FWW9), LOC109726198 (A0A6P5GTU8)
  beta-D-fructose 1,6-bisphosphate = D-glyceraldehyde 3-phosphate + dihydroxyacetone phosphate [RHEA:14729]

Sub-pathway: pyruvate from D-glyceraldehyde 3-phosphate
Step 3 of 5: phosphoglycerate mutase (2,3-diphosphoglycerate-dependent) (EC 5.4.2.11); phosphoglycerate mutase (2,3-diphosphoglycerate-independent) (EC 5.4.2.12). Genes: LOC109708430 (A0A6P5EQG0), LOC109728043 (A0A6P5H1J3)
  (2R)-2-phosphoglycerate = (2R)-3-phosphoglycerate [RHEA:15901]
Step 5 of 5: pyruvate kinase (EC 2.7.1.40). Genes: LOC109727427 (A0A199W397), LOC109703479 (A0A6P5E9L0), LOC109705845 (A0A6P5EFL1), LOC109707372 (A0A6P5EKU7), LOC109708822 (A0A6P5EYQ7), LOC109715059 (A0A6P5FGM0), LOC109722348 (A0A6P5GD89), LOC109726650 (A0A6P5GVR0), LOC109726809 (A0A6P5GWD4), LOC109725693 (A0A6P5GXP4)
  pyruvate + ATP = phosphoenolpyruvate + ADP + H(+) [RHEA:18157]

Not placed at a step:
Other members. Genes: LOC109728659 (A0A199V8W8), LOC109723498 (A0A199VB56), LOC109708063 (A0A6P5EP02), LOC109709461 (A0A6P5EUT2), LOC109711267 (A0A6P5F118), LOC109710080 (A0A6P5F3Q3), LOC109714378 (A0A6P5FG79), LOC109720532 (A0A6P5G3Y5), LOC109723672 (A0A6P5GGC9)
